Protein biosynthesis > ribosome biogenesis > large ribosomal subunit (LSU) > LSU processome > pre-60S ribosomal subunit nuclear assembly > ARPF2-ARRS1 assembly complex > component ARRS1
Aegilops tauschii, MapMan bin assignment (PLAZA 5.0)

Identifier: 17.1.2.2.1.11.2
Parent bin: Protein biosynthesis > ribosome biogenesis > large ribosomal subunit (LSU) > LSU processome > pre-60S ribosomal subunit nuclear assembly > ARPF2-ARRS1 assembly complex

Genes assigned to this bin (1):
- AET1Gv20149300
